Organism: Arachis duranensis. Proteins placed by automatic annotation (unreviewed entries).

Sub-pathway: 2-amino-4-hydroxy-6-hydroxymethyl-7,8-dihydropteridine diphosphate from 7,8-dihydroneopterin triphosphate
Step 3 of 4: dihydroneopterin aldolase (EC 4.1.2.25). Genes: LOC107471336 (A0A6P4BZ13), LOC127739557 (A0A6P5N6X3)
  7,8-dihydroneopterin = 6-hydroxymethyl-7,8-dihydropterin + glycolaldehyde [RHEA:10540]

Sub-pathway: 4-aminobenzoate from chorismate
Step 1 of 2: aminodeoxychorismate synthase (EC 2.6.1.85). Genes: LOC107477869 (A0A6P4CLA6)
  chorismate + L-glutamine = 4-amino-4-deoxychorismate + L-glutamate [RHEA:11672]

Sub-pathway: 7,8-dihydrofolate from 2-amino-4-hydroxy-6-hydroxymethyl-7,8-dihydropteridine diphosphate and 4-aminobenzoate
Step 1 of 2: dihydropteroate synthase (EC 2.5.1.15); 2-amino-4-hydroxy-6-hydroxymethyldihydropteridine diphosphokinase (EC 2.7.6.3). Genes: LOC107459818 (A0A6P4AZ54), LOC107494290 (A0A6P5MC53)
  (7,8-dihydropterin-6-yl)methyl diphosphate + 4-aminobenzoate = 7,8-dihydropteroate + diphosphate [RHEA:19949]
  6-hydroxymethyl-7,8-dihydropterin + ATP = (7,8-dihydropterin-6-yl)methyl diphosphate + AMP + H(+) [RHEA:11412]

Sub-pathway: 5,6,7,8-tetrahydrofolate from 7,8-dihydrofolate
Step 1 of 1: dihydrofolate reductase (EC 1.5.1.3); thymidylate synthase (EC 2.1.1.45). Genes: LOC107460028 (A0A6P4BQA9), LOC107471889 (A0A6P4BRY1), LOC107476648 (A0A6P4CJ18)
  (6S)-5,6,7,8-tetrahydrofolate + NADP(+) = 7,8-dihydrofolate + NADPH + H(+) [RHEA:15009]
  dUMP + (6R)-5,10-methylene-5,6,7,8-tetrahydrofolate = 7,8-dihydrofolate + dTMP [RHEA:12104]

Not placed at a step:
Other members. Genes: LOC107460028 (A0A6P5MFY3)

Pathway: tetrahydrofolate biosynthesis (cofactor biosynthesis) in Arachis duranensis.
